Pathway: Pentose phosphate pathway - Flaviflexus salsibiostraticola
KEGG pathway fsl00030
Organism: Flaviflexus salsibiostraticola (Prokaryotes > Bacteria > Actinomycetota > Flaviflexus)
Derived from the reference map by orthology, which does not show that the pathway is active here.
Class: Metabolism > Carbohydrate metabolism

The pentose phosphate pathway is a process of glucose turnover that produces NADPH as reducing equivalents and pentoses as essential parts of nucleotides. There are two different phases in the pathway. One is irreversible oxidative phase in which glucose-6P is converted to ribulose-5P by oxidative decarboxylation, and NADPH is generated. The other is reversible non-oxidative phase in which phosphorylated sugars are interconverted to generate xylulose-5P, ribulose-5P, and ribose-5P. Phosphoribosyl pyrophosphate (PRPP) formed from ribose-5P is an activated compound used in the biosynthesis of histidine and purine/pyrimidine nucleotides. This pathway map also shows the Entner-Doudoroff pathway where 6-P-gluconate is dehydrated and then cleaved into pyruvate and glyceraldehyde-3P.

Pentose phosphate pathway, non-oxidative phase, fructose-6P => ribose-5P (module M00007, complete in this genome):
1) D-Fructose 6-phosphate + D-Glyceraldehyde 3-phosphate <=> D-Erythrose 4-phosphate + D-Xylulose 5-phosphate (R01067, EC 2.2.1.1). Catalysed by transketolase: EJO69_06450, EJO69_06455, EJO69_03045.
2) D-Erythrose 4-phosphate + D-Fructose 6-phosphate <=> Sedoheptulose 7-phosphate + D-Glyceraldehyde 3-phosphate. Sedoheptulose 7-phosphate + D-Glyceraldehyde 3-phosphate <=> D-Erythrose 4-phosphate + D-Fructose 6-phosphate (R08575, EC 2.2.1.2). Catalysed by transaldolase: tal (EJO69_03050), EJO69_03500.
3) Sedoheptulose 7-phosphate + D-Glyceraldehyde 3-phosphate <=> D-Ribose 5-phosphate + D-Xylulose 5-phosphate (R01641, EC 2.2.1.1). Catalysed by transketolase: EJO69_06450, EJO69_06455, EJO69_03045.
4) D-Xylulose 5-phosphate <=> D-Ribulose 5-phosphate. D-Ribulose 5-phosphate <=> D-Xylulose 5-phosphate (R01529, EC 5.1.3.1). Catalysed by ribulose-phosphate 3-epimerase: rpe (EJO69_02400).
5) D-Ribulose 5-phosphate <=> D-Ribose 5-phosphate. D-Ribose 5-phosphate <=> D-Ribulose 5-phosphate (R01056, EC 5.3.1.6). Catalysed by ribose 5-phosphate isomerase B: EJO69_05225, EJO69_06850.

Pentose phosphate pathway (Pentose phosphate cycle) (module M00004, partly present):
1) beta-D-Glucose 6-phosphate => D-Glucono-1,5-lactone 6-phosphate. beta-D-Glucose 6-phosphate + NADP+ <=> D-Glucono-1,5-lactone 6-phosphate + NADPH + H+ (R02736, EC 1.1.1.363, 1.1.1.49). Catalysed by glucose-6-phosphate 1-dehydrogenase: EJO69_07765, EJO69_03055. Alternatively: beta-D-Glucose 6-phosphate + NAD+ <=> D-Glucono-1,5-lactone 6-phosphate + NADH + H+ (R10907, EC 1.1.1.363). Catalysed by glucose-6-phosphate 1-dehydrogenase: EJO69_07765, EJO69_03055.
2) D-Glucono-1,5-lactone 6-phosphate => 6-Phospho-D-gluconate. Reaction R02035. No gene is listed for this step.
3) 6-Phospho-D-gluconate => D-Ribulose 5-phosphate. 6-Phospho-D-gluconate + NADP+ <=> D-Ribulose 5-phosphate + CO2 + NADPH + H+ (R01528, EC 1.1.1.44). Catalysed by 6-phosphogluconate dehydrogenase: gndA (EJO69_11170). Alternatively: 6-Phospho-D-gluconate + NAD+ <=> D-Ribulose 5-phosphate + CO2 + NADH + H+ (R10221, EC 1.1.1.343). Catalysed by 6-phosphogluconate dehydrogenase: gndA.
4) D-Ribulose 5-phosphate <=> D-Xylulose 5-phosphate. Reaction R01529 (rpe), as in step 4 of module M00007.
5) From the product of step 3: D-Ribulose 5-phosphate <=> D-Ribose 5-phosphate. Reaction R01056 (EJO69_05225, EJO69_06850), as in step 5 of module M00007.
6) D-Ribose 5-phosphate + D-Xylulose 5-phosphate <=> Sedoheptulose 7-phosphate + D-Glyceraldehyde 3-phosphate. Reaction R01641 (EJO69_06450, EJO69_06455, EJO69_03045), as in step 3 of module M00007.
7) Sedoheptulose 7-phosphate + D-Glyceraldehyde 3-phosphate <=> D-Erythrose 4-phosphate + D-Fructose 6-phosphate. Reaction R08575 (tal, EJO69_03500), as in step 2 of module M00007.
8) D-Erythrose 4-phosphate + D-Xylulose 5-phosphate <=> D-Fructose 6-phosphate + D-Glyceraldehyde 3-phosphate. Reaction R01067 (EJO69_06450, EJO69_06455, EJO69_03045), as in step 1 of module M00007.
9) D-Fructose 6-phosphate <=> alpha-D-Glucose 6-phosphate. alpha-D-Glucose 6-phosphate <=> D-Fructose 6-phosphate (R13199, EC 5.3.1.9). Catalysed by glucose-6-phosphate isomerase: EJO69_04625.
10) alpha-D-Glucose 6-phosphate <=> beta-D-Glucose 6-phosphate (R02739, EC 5.3.1.9). Catalysed by glucose-6-phosphate isomerase: EJO69_04625.

Formaldehyde assimilation, ribulose monophosphate pathway (module M00345, partly present):
1) D-Ribulose 5-phosphate + Formaldehyde <=> D-arabino-Hex-3-ulose 6-phosphate. Reaction R05338. No gene is listed for this step.
2) D-arabino-Hex-3-ulose 6-phosphate <=> D-Fructose 6-phosphate. Reaction R05339. No gene is listed for this step.
3) D-Fructose 6-phosphate => D-Fructose 1,6-bisphosphate. ATP + D-Fructose 6-phosphate <=> ADP + D-Fructose 1,6-bisphosphate (R00756, EC 2.7.1.11). Catalysed by 6-phosphofructokinase 1: EJO69_04635.
4) D-Fructose 1,6-bisphosphate <=> D-Glyceraldehyde 3-phosphate. D-Fructose 1,6-bisphosphate <=> Glycerone phosphate + D-Glyceraldehyde 3-phosphate (R01068, EC 4.1.2.13). Catalysed by fructose-bisphosphate aldolase, class II: EJO69_07140, EJO69_03515.

Further reactions:
* 2-Dehydro-3-deoxy-6-phospho-D-gluconate <=> D-Glyceraldehyde 3-phosphate + Pyruvate (R05605, EC 4.1.2.14). Catalysed by 2-dehydro-3-deoxyphosphogluconate aldolase / (4S)-4-hydroxy-2-oxoglutarate aldolase: eda (EJO69_06810), EJO69_06820.
* D-Ribose 5-phosphate <=> 5-Phospho-alpha-D-ribose 1-diphosphate. ATP + D-Ribose 5-phosphate <=> AMP + 5-Phospho-alpha-D-ribose 1-diphosphate (R01049, EC 2.7.6.1). Catalysed by ribose-phosphate pyrophosphokinase: EJO69_10475.
* 2-Dehydro-3-deoxy-D-gluconate => 2-Dehydro-3-deoxy-6-phospho-D-gluconate. ATP + 2-Dehydro-3-deoxy-D-gluconate <=> ADP + 2-Dehydro-3-deoxy-6-phospho-D-gluconate (R01541, EC 2.7.1.45). Catalysed by 2-dehydro-3-deoxygluconokinase: EJO69_06805, EJO69_06815.
* D-Xylulose 5-phosphate => D-Glyceraldehyde 3-phosphate. D-Xylulose 5-phosphate + Orthophosphate <=> Acetyl phosphate + D-Glyceraldehyde 3-phosphate + H2O (R01621, EC 4.1.2.9). Catalysed by xylulose-5-phosphate/fructose-6-phosphate phosphoketolase: EJO69_05515.
* D-Fructose 6-phosphate <=> D-Fructose 1,6-bisphosphate. Diphosphate + D-Fructose 6-phosphate <=> Orthophosphate + D-Fructose 1,6-bisphosphate (R00764, EC 2.7.1.90). Catalysed by diphosphate-dependent phosphofructokinase: EJO69_01275.
* D-Fructose 1,6-bisphosphate => D-Fructose 6-phosphate. D-Fructose 1,6-bisphosphate + H2O <=> D-Fructose 6-phosphate + Orthophosphate (R00762, EC 3.1.3.11). Catalysed by fructose-1,6-bisphosphatase I: EJO69_12220.
* alpha-D-Glucose 6-phosphate <=> beta-D-Fructose 6-phosphate (R02740, EC 5.3.1.9). Catalysed by glucose-6-phosphate isomerase: EJO69_04625.
* D-Gluconic acid => 6-Phospho-D-gluconate. ATP + D-Gluconic acid <=> ADP + 6-Phospho-D-gluconate (R01737, EC 2.7.1.12). Catalysed by gluconokinase: EJO69_08440.
* D-Ribose <=> D-Ribose 5-phosphate. ATP + D-Ribose <=> ADP + D-Ribose 5-phosphate (R01051, EC 2.7.1.15). Catalysed by ribokinase: EJO69_02205.
* alpha-D-Ribose 1-phosphate <=> D-Ribose 5-phosphate (R01057, EC 5.4.2.2). Catalysed by phosphoglucomutase: EJO69_07895.
* 2-Deoxy-D-ribose 5-phosphate <=> D-Glyceraldehyde 3-phosphate. 2-Deoxy-D-ribose 5-phosphate <=> D-Glyceraldehyde 3-phosphate + Acetaldehyde (R01066, EC 4.1.2.4). Catalysed by deoxyribose-phosphate aldolase: EJO69_06420, deoC (EJO69_08950), deoC (EJO69_02230), deoC (EJO69_10245).
* Deoxyribose <=> 2-Deoxy-D-ribose 5-phosphate. 2-Deoxy-D-ribose 5-phosphate + ADP <=> Deoxyribose + ATP (R02750, EC 2.7.1.15). Catalysed by ribokinase: EJO69_02205.

Compounds on the reference map, across all species:
Pyruvate; D-Glucose; D-Fructose 6-phosphate; D-Ribose 5-phosphate; D-Glyceraldehyde 3-phosphate; 5-Phospho-alpha-D-ribose 1-diphosphate; D-Ribose; 3-Phospho-D-glycerate; D-Glucono-1,5-lactone; D-Ribulose 5-phosphate; 2-Dehydro-3-deoxy-D-gluconate; beta-D-Glucose; D-Xylulose 5-phosphate; D-Gluconic acid; D-Glycerate; D-Erythrose 4-phosphate; 6-Phospho-D-gluconate; D-Fructose 1,6-bisphosphate; D-Glyceraldehyde; alpha-D-Ribose 1-phosphate; 2-Phospho-D-glycerate; alpha-D-Glucose 6-phosphate; 2-Deoxy-D-ribose 1-phosphate; 2-Deoxy-D-ribose 5-phosphate; D-Ribose 1,5-bisphosphate; beta-D-Glucose 6-phosphate; D-Ribulose 1,5-bisphosphate; 6-Phospho-2-dehydro-D-gluconate; D-Glucono-1,5-lactone 6-phosphate; Deoxyribose; Sedoheptulose; 2-Amino-2-deoxy-D-gluconate; 2-Dehydro-3-deoxy-6-phospho-D-gluconate; Sedoheptulose 7-phosphate; D-arabino-Hex-3-ulose 6-phosphate; 2-Keto-D-gluconic acid; D-Glucosaminate-6-phosphate

Modules complete in this genome:
* PRPP biosynthesis, ribose-5P => PRPP (M00005)
* Pentose phosphate pathway, non-oxidative phase, fructose-6P => ribose-5P (M00007)

Related pathways:
* Glycolysis / Gluconeogenesis; Pentose and glucuronate interconversions; Galactose metabolism; Purine metabolism; Pyrimidine metabolism; Histidine metabolism; Glyoxylate and dicarboxylate metabolism; Vitamin B6 metabolism
